TRNA-queuosine biosynthesis in Helicobacter equorum

Class: tRNA modification. Proteins placed by automatic annotation (unreviewed entries).

Member: tRNA-guanosine(34) preQ1 transglycosylase (EC 2.4.2.29). Genes: tgt (CQA54_01165, A0A3D8IU55)
  7-aminomethyl-7-carbaguanine + guanosine(34) in tRNA = 7-aminomethyl-7-carbaguanosine(34) in tRNA + guanine [RHEA:24104]
Member: S-adenosylmethionine:tRNA ribosyltransferase-isomerase (EC 2.4.99.17). Genes: queA (CQA54_02485, A0A3D8IS91)
  7-aminomethyl-7-carbaguanosine(34) in tRNA + S-adenosyl-L-methionine = epoxyqueuosine(34) in tRNA + adenine + L-methionine + 2 H(+) [RHEA:32155]
Member: epoxyqueuosine reductase (EC 1.17.99.6). Genes: queH (CQA54_00685, A0A3D8IT32)
  epoxyqueuosine(34) in tRNA + AH2 = queuosine(34) in tRNA + A + H2O [RHEA:32159]
